Organism: Rattus norvegicus (translated from human by orthology)
Evidence: text mining, prediction, high-throughput screens or automatic expansion of pathway diagrams; not curated as such by hand

Text-mined or predicted regulation:
- Nr5a2 (Nuclear receptor subfamily 5 group A member 2) induces transcription of [this gene product] [ExTRI; PMID 7948033]
- Transcription factors without a cited paper, each regulates transcription of [this gene product]: A0A8I5ZMQ8, A6KC47, Ets1 [PAZAR, DoRothEA confidence D]

Target: A0A8I6AL93
Identifier: A0A8I6AL93